A KEGG organism pathway
Organism: Ectopseudomonas toyotomiensis (Prokaryotes > Bacteria > other Gammaproteobacteria > Ectopseudomonas)
Derived from the reference map by orthology, which does not show that the pathway is active here.

Genes
  JWV26_17050: peptidylprolyl isomerase [K03767; EC 5.2.1.8]

Name of this pathway: Viral life cycle - HIV-1 - Ectopseudomonas toyotomiensis
KEGG pathway pty03250
Class: Genetic Information Processing > Information processing in viruses
